One subsystem of Path2Models BMID000000140283, a genome-scale metabolic model of Listeria ivanovii (strain ATCC BAA-678 / PAM 55): 3 reactions and 4 genes.
The model assigns no subsystems; reactions are grouped by the KEGG pathway of their KEGG reaction, so a group may be only a fragment of its pathway. Arrows are two-way because the pipeline did not curate directions.

- H(+) + beta-D-glucose 6-phosphate(2-) + ADP <-> ATP + D-glucopyranose in the intracellular. ATP:D-glucose 6-phosphotransferase (EC 2.7.1.1, 2.7.1.2), encoded by LIV_0439 or LIV_1290. KEGG R00299.
- H2O + 1D-myo-inositol 3-phosphate(2-) <-> myo-inositol + phosphate in the intracellular. 1D-myo-Inositol 3-phosphate phosphohydrolase (EC 3.1.3.25), encoded by LIV_1010. KEGG R01187.
- beta-D-glucose 6-phosphate(2-) <-> alpha-D-glucose 1-phosphate(2-) in the intracellular. alpha-D-Glucose 1-phosphate 1,6-phosphomutase (EC 5.4.2.2, 5.4.2.5), encoded by LIV_2382. KEGG R08639.

Genes: LIV_0439, LIV_1290, LIV_1010, LIV_2382

Subsystem: Streptomycin biosynthesis